Entner-Doudoroff pathway in Actinomadura madurae

Class: Carbohydrate metabolism. Proteins placed by automatic annotation (unreviewed entries).

Member: phosphogluconate dehydratase (EC 4.2.1.12). Genes: edd (SAMN04489713_102240, A0A1I4ZL52)
  6-phospho-D-gluconate = 2-dehydro-3-deoxy-6-phospho-D-gluconate + H2O [RHEA:17277]
